MapMan bin: Protein translocation > peroxisome > importomer translocation system > receptor export system
Species: Chenopodium quinoa
Database: MapMan bin assignment (MapMan store resource 546)
Identifier: 23.4.1.5
Parent bin: Protein translocation > peroxisome > importomer translocation system
Child terms with annotated genes: Protein translocation > peroxisome > importomer translocation system > receptor export system > Pex1-Pex6 subcomplex (4); Protein translocation > peroxisome > importomer translocation system > receptor export system > PEX1-PEX6 membrane anchor component PEX26 (2)

Protein translocation > peroxisome > importomer translocation system > receptor export system > Pex1-Pex6 subcomplex (4):
- aur62017042-ra
- aur62014846-ra
- aur62024782-ra
- aur62032439-ra

Protein translocation > peroxisome > importomer translocation system > receptor export system > PEX1-PEX6 membrane anchor component PEX26 (2):
- aur62015436-ra
- aur62002223-ra
